A KEGG organism pathway
Organism: Flammeovirga sp. MY04 (Prokaryotes > Bacteria > Bacteroidota > Flammeovirga)
The steps and any description are KEGG's general ones. This genome's genes are matched to them by orthology.

[Genes]
  MY04_3560: anthranilate synthase component I family protein [K01657; EC 4.1.3.27]
  MY04_0253: aminodeoxychorismate/anthranilate synthase component II [K01658; EC 4.1.3.27]
  MY04_3561: aminodeoxychorismate/anthranilate synthase component II [K01658; EC 4.1.3.27]
  MY04_2087: nuclear transport factor 2 family protein [K20260]
  MY04_4988: sensor histidine kinase [K20263; EC 2.7.13.3]
  MY04_3319: PKD domain-containing protein [K20276]
  MY04_0425: AMP-binding protein [K01897; EC 6.2.1.3]
  MY04_1477: long-chain fatty acid--CoA ligase [K01897; EC 6.2.1.3]
  MY04_1965: AMP-binding protein [K01897; EC 6.2.1.3]
  MY04_3310: long-chain fatty acid--CoA ligase [K01897; EC 6.2.1.3]
  MY04_4708: long-chain fatty acid--CoA ligase [K01897; EC 6.2.1.3]
  MY04_2338: response regulator [K10914]
  MY04_5412: DUF4493 domain-containing protein [K01218; EC 3.2.1.78]
  MY04_5418: beta-mannosidase [K01218; EC 3.2.1.78]
  ribD (MY04_1961): bifunctional diaminohydroxyphosphoribosylaminopyrimidine deaminase/5-amino-6-(5-phosphoribosylamino)uracil reductase RibD [K11752; EC 3.5.4.26, 1.1.1.193]
  MY04_2650: TolC family protein [K18139]
  MY04_3582: TolC family protein [K18139]
  MY04_4592: TolC family protein [K18139]
  MY04_3571: peptidase domain-containing ABC transporter [K20344]
  MY04_3570: HlyD family efflux transporter periplasmic adaptor subunit [K20345]
  MY04_3128: ABC transporter substrate-binding protein [K02035]
  MY04_2055: ABC transporter permease [K02033]
  MY04_1836: ABC transporter permease [K02034]
  MY04_0459: ABC transporter ATP-binding protein [K02031, K02032]
  yidC (MY04_1529): membrane protein insertase YidC [K03217]
  MY04_0215: protein translocase subunit SecDF [K12257]
  MY04_0217: protein translocase subunit SecDF [K12257]
  secE (MY04_3678): preprotein translocase subunit SecE [K03073]
  secG (MY04_1438): preprotein translocase subunit SecG [K03075]
  secY (MY04_3658): preprotein translocase subunit SecY [K03076]
  yajC (MY04_3121): preprotein translocase subunit YajC [K03210]
  secA (MY04_2962): preprotein translocase subunit SecA [K03070; EC 7.4.2.8]
  ftsY (MY04_3413): signal recognition particle-docking protein FtsY [K03110]
  ffh (MY04_1165): signal recognition particle protein [K03106; EC 3.6.5.4]

[Compounds on the reference map, across all species]
Oxygen; Orthophosphate; Sulfate; Succinate semialdehyde; 4-Aminobutanoate; L-Noradrenaline; L-Adrenaline; L-Fucose; N-Butyryl-L-homoserine lactone; N-(3-Oxooctanoyl)homoserine lactone; N-Heptanoylhomoserine lactone; N-(3-Hydroxy-7-cis-tetradecenoyl)homoserine lactone; 2-Heptyl-3-hydroxy-quinolone; AI-2; 3',5'-Cyclic diGMP; CAI-1; N-Acyl-L-homoserine lactone; cis-11-Methyl-2-dodecenoic acid; 2-Heptyl-4(1H)-quinolone; N-(4-Coumaroyl)-L-homoserine lactone; (4S)-4-Hydroxy-5-phosphooxypentane-2,3-dione; N-(3-Hydroxybutanoyl)-L-homoserine lactone; N-Hexanoyl-L-homoserine lactone; N-(3-Oxohexanoyl)-L-homoserine lactone; N-Octanoyl-L-homoserine lactone; N-3-Hydroxyoctanoyl-L-homoserine lactone; N-3-Oxo-dodecanoyl-L-homoserine lactone; cis-2-Dodecenoic acid; AIP-1; CSP; CSP; Blp; SHP2; SHP3; cCF10; iCF10; cAD1; iAD1; ComX pheromone; PhrA pentapeptide; PhrC pentapeptide; PhrE pentapeptide; PhrF pentapeptide; PhrG pentapeptide; PhrH pentapeptide; PhrK pentapeptide; NprX peptide; PapR peptide; AIP-2; AIP-3; AIP-4; AgrD peptide; AgrD1 peptide; GBAP; R-THMF

The pathway described above: Quorum sensing - Flammeovirga sp. MY04
KEGG pathway flm02024
Class: Cellular Processes > Cellular community - prokaryotes

Quorum sensing (QS) is a regulatory system that allows bacteria to share information about cell density and adjust gene expression accordingly. All QS bacteria produce and release chemical signal molecules called autoinducers (AIs) that increase in concentration as a function of cell density. The most commonly studied AIs belong to one of the following three categories: acylated homoserine lactones, also referred to as AI-1, used by Gram-negative bacteria; peptide signals, used by Gram-positive bacteria; and AI-2, used by both Gram-negative and Gram-positive bacteria. QS can be divided into at least 4 steps: production of AIs by the bacterial cell; release of AIs, either actively or passively, into the surrounding environment; recognition of AIs by specific receptors; and leading to changes in gene regulation once they exceed a threshold concentration. The processes controlled by QS include virulence, competence, conjugation, antibiotic production, motility, sporulation, and biofilm formation.

[Related pathways]
  Phenazine biosynthesis; Flagellar assembly
